Mureine biosynthesis in Cryomorphaceae bacterium ECT2AJA-044

Genome GCA_017798125.1 (Bacteroidota); 11 of 11 orthologous groups present.

- MurA, UDP-N-acetylglucosamine enolpyruvyl transferase (COG0766; EC 2.5.1.7): HZ996_07385 (QTN38967.1, 435 aa)
  phosphoenolpyruvate + UDP-N-acetyl-alpha-D-glucosamine = UDP-N-acetyl-3-O-(1-carboxyvinyl)-alpha-D-glucosamine + phosphate
- MurB, UDP-N-acetylmuramate dehydrogenase (COG0812; 1.3.1.98): HZ996_06625 (QTN38835.1, 343 aa)
  UDP-N-acetyl-alpha-D-muramate + NADP(+) = UDP-N-acetyl-3-O-(1-carboxyvinyl)-alpha-D-glucosamine + NADPH + H(+)
- MurC, UDP-N-acetylmuramate-alanine ligase (COG0773; EC 6.3.2.8): HZ996_01170 (QTN37800.1, 455 aa), HZ996_08140 (QTN39105.1, 452 aa)
  UDP-N-acetyl-alpha-D-muramate + L-alanine + ATP = UDP-N-acetyl-alpha-D-muramoyl-L-alanine + ADP + phosphate + H(+)
- MurD, UDP-N-acetylmuramoylalanine-D-glutamate ligase (COG0771; EC 6.3.2.9): HZ996_01185 (QTN37803.1, 446 aa)
  UDP-N-acetyl-alpha-D-muramoyl-L-alanine + D-glutamate + ATP = UDP-N-acetyl-alpha-D-muramoyl-L-alanyl-D-glutamate + ADP + phosphate + H(+)
- MurE, UDP-N-acetylmuramyl tripeptide synthase (COG0769; EC 6.3.2.13): HZ996_01195 (QTN37805.1, 486 aa)
  UDP-N-acetyl-alpha-D-muramoyl-L-alanyl-D-glutamate + meso-2,6-diaminopimelate + ATP = UDP-N-acetyl-alpha-D-muramoyl-L-alanyl-gamma-D-glutamyl-meso-2,6-diaminopimelate + ADP + phosphate + H(+)
- MurF, UDP-N-acetylmuramyl pentapeptide synthase (COG0770; EC 6.3.2.10): HZ996_01865 (QTN37935.1, 804 aa), HZ996_05965 (QTN38715.1, 422 aa)
  UDP-N-acetyl-alpha-D-muramoyl-L-alanyl-gamma-D-glutamyl-L-lysine + D-alanyl-D-alanine + ATP = UDP-N-acetyl-alpha-D-muramoyl-L-alanyl-gamma-D-glutamyl-L-lysyl-D-alanyl-D-alanine + ADP + phosphate + H(+)
- Rfe, UDP-N-acetylmuramyl pentapeptide phosphotransferase/UDP-N-acetylglucosamine-1-phosphate transferase (COG0472; EC 2.7.8.13): HZ996_01190 (QTN37804.1, 409 aa), HZ996_04895 (QTN38510.1, 378 aa)
  UDP-N-acetyl-alpha-D-muramoyl-L-alanyl-gamma-D-glutamyl-L-lysyl-D-alanyl-D-alanine + di-trans,octa-cis-undecaprenyl phosphate = Mur2Ac(oyl-L-Ala-gamma-D-Glu-L-Lys-D-Ala-D-Ala)-di-trans,octa-cis-undecaprenyl diphosphate + UMP
- MurG, UDP-N-acetylglucosamine:LPS N-acetylglucosamine transferase (COG0707; EC 2.4.1.227): HZ996_01175 (QTN37801.1, 370 aa)
  Mur2Ac(oyl-L-Ala-gamma-D-Glu-L-Lys-D-Ala-D-Ala)-di-trans,octa-cis-undecaprenyl diphosphate + UDP-N-acetyl-alpha-D-glucosamine = beta-D-GlcNAc-(1->4)-Mur2Ac(oyl-L-Ala-gamma-D-Glu-L-Lys-D-Ala-D-Ala)-di-trans,octa-cis-undecaprenyl diphosphate + UDP + H(+)
- MurI, Glutamate racemase (COG0796; EC 5.1.1.3): HZ996_04495 (QTN38434.1, 265 aa)
  L-glutamate = D-glutamate
- DdlA, D-alanine-D-alanine ligase (COG1181; EC 6.3.2.4): HZ996_06275 (QTN38770.1, 329 aa)
  2 D-alanine + ATP = D-alanyl-D-alanine + ADP + phosphate + H(+)
- Alr, Alanine racemase (COG0787; EC 5.1.1.1): HZ996_01865 (QTN37935.1, 804 aa)
  L-alanine = D-alanine
